DUMP biosynthesis in Gluconacetobacter takamatsuzukensis

Class: Pyrimidine metabolism. Proteins placed by automatic annotation (unreviewed entries).

Sub-pathway: dUMP from dCTP (dUTP route)
Step 1 of 2: dCTP deaminase (EC 3.5.4.13). Genes: dcd (HLH27_02605, A0A7W4KBI5)
  dCTP + H2O + H(+) = dUTP + NH4(+) [RHEA:22680]
Step 2 of 2: dUTP diphosphatase (EC 3.6.1.23). Genes: dut (HLH27_07230, A0A7W4KDC8)
  dUTP + H2O = dUMP + diphosphate + H(+) [RHEA:10248]
